Pathway: Cysteine and methionine metabolism - Gimesia fumaroli
KEGG pathway gfm00270
Organism: Gimesia fumaroli (Prokaryotes > Bacteria > Planctomycetota > Gimesia)
Derived from the reference map by orthology, which does not show that the pathway is active here.
Class: Metabolism > Amino acid metabolism

[Cysteine biosynthesis, serine => cysteine (module M00021, complete in this genome)]
1. L-Serine <=> O-Acetyl-L-serine. L-Serine + Acetyl-CoA <=> O-Acetyl-L-serine + CoA (R00586, EC 2.3.1.30). Catalysed by serine O-acetyltransferase: cysE_1 (Enr17x_32950), cysE_2 (Enr17x_54780).
2. O-Acetyl-L-serine + Hydrogen sulfide => L-Cysteine. O-Acetyl-L-serine + Hydrogen sulfide <=> L-Cysteine + Acetate (R00897, EC 2.5.1.47). Catalysed by cysteine synthase: cysK (Enr17x_59790).

[Methionine biosynthesis, aspartate => homoserine => methionine (module M00017, partly present)]
1. L-Aspartate => 4-Phospho-L-aspartate. ATP + L-Aspartate <=> ADP + 4-Phospho-L-aspartate (R00480, EC 2.7.2.4). Catalysed by aspartate kinase: lysC (Enr17x_25710).
2. 4-Phospho-L-aspartate => L-Aspartate 4-semialdehyde. L-Aspartate 4-semialdehyde + Orthophosphate + NADP+ <=> 4-Phospho-L-aspartate + NADPH + H+ (R02291, EC 1.2.1.11). Catalysed by aspartate-semialdehyde dehydrogenase: asd (Enr17x_23820).
3. L-Aspartate 4-semialdehyde <=> L-Homoserine. L-Homoserine + NAD+ <=> L-Aspartate 4-semialdehyde + NADH + H+ (R01773, EC 1.1.1.3). Catalysed by homoserine dehydrogenase: hom (Enr17x_05670). Alternatively: L-Homoserine + NADP+ <=> L-Aspartate 4-semialdehyde + NADPH + H+ (R01775, EC 1.1.1.3). Catalysed by homoserine dehydrogenase: hom.
4. L-Homoserine <=> O-Succinyl-L-homoserine. Succinyl-CoA + L-Homoserine <=> CoA + O-Succinyl-L-homoserine (R01777, EC 2.3.1.46). Catalysed by homoserine O-acetyltransferase/O-succinyltransferase: metX (Enr17x_47080).
5. O-Succinyl-L-homoserine => L-Cystathionine. Reaction R03260. No gene is listed for this step.
6. From the product of step 3: L-Homoserine => O-Phospho-L-homoserine. Reaction R01771. No gene is listed for this step.
7. O-Phospho-L-homoserine => L-Cystathionine. Reaction R13363. No gene is listed for this step.
8. L-Cystathionine => L-Homocysteine. L-Cystathionine + H2O <=> L-Homocysteine + Ammonia + Pyruvate (R01286, EC 4.4.1.13). Catalysed by cysteine-S-conjugate beta-lyase: metB (Enr17x_59800).
9. L-Homocysteine => L-Methionine. 5-Methyltetrahydrofolate + L-Homocysteine <=> Tetrahydrofolate + L-Methionine (R00946, EC 2.1.1.13). Catalysed by 5-methyltetrahydrofolate--homocysteine methyltransferase: metH (Enr17x_32020). Alternatively: 5-Methyltetrahydropteroyltri-L-glutamate + L-Homocysteine <=> Tetrahydropteroyltri-L-glutamate + L-Methionine (R04405, EC 2.1.1.14). Catalysed by 5-methyltetrahydropteroyltriglutamate--homocysteine methyltransferase: metE (Enr17x_10110).

[Methionine degradation (module M00035, partly present)]
1. L-Methionine => S-Adenosyl-L-methionine. Orthophosphate + Diphosphate + S-Adenosyl-L-methionine <=> ATP + L-Methionine + H2O (R00177, EC 2.5.1.6). Catalysed by S-adenosylmethionine synthetase: metK (Enr17x_21850), Enr17x_40100.
2. S-Adenosyl-L-methionine => S-Adenosyl-L-homocysteine. S-Adenosyl-L-methionine + DNA cytosine <=> S-Adenosyl-L-homocysteine + 5-Methylcytosine in DNA (R04858, EC 2.1.1.37). Catalysed by DNA (cytosine-5)-methyltransferase 1: Enr17x_15980.
3. S-Adenosyl-L-homocysteine => L-Homocysteine. S-Adenosyl-L-homocysteine + H2O <=> Adenosine + L-Homocysteine (R00192, EC 3.13.2.1). Catalysed by adenosylhomocysteinase: Enr17x_61090.
4. L-Serine + L-Homocysteine => L-Cystathionine. Reaction R01290. No gene is listed for this step.

[Further reactions]
  S-Adenosyl-L-methionine => S-Adenosylmethioninamine. S-Adenosyl-L-methionine + H+ <=> S-Adenosylmethioninamine + CO2 (R00178, EC 4.1.1.50). Catalysed by S-adenosylmethionine decarboxylase: speH (Enr17x_29690).
  5'-Methylthioadenosine => 5-Methylthio-D-ribose. 5'-Methylthioadenosine + H2O <=> Adenine + 5-Methylthio-D-ribose (R01401, EC 3.2.2.9). Catalysed by adenosylhomocysteine nucleosidase: mtnN (Enr17x_35270).
  S-Methyl-5-thio-D-ribose 1-phosphate <=> S-Methyl-5-thio-D-ribulose 1-phosphate (R04420, EC 5.3.1.23). Catalysed by methylthioribose-1-phosphate isomerase: mtnA (Enr17x_10730).
  S-Adenosyl-L-homocysteine => S-Ribosyl-L-homocysteine. S-Adenosyl-L-homocysteine + H2O <=> S-Ribosyl-L-homocysteine + Adenine (R00194, EC 3.2.2.9). Catalysed by adenosylhomocysteine nucleosidase: mtnN.
  Methanethiol => L-Methionine. O-Acetyl-L-homoserine + Methanethiol <=> L-Methionine + Acetate (R00651, EC 2.5.1.49). Catalysed by O-acetylhomoserine (thiol)-lyase: mdeA (Enr17x_30520).
  L-Homoserine => O-Acetyl-L-homoserine. Acetyl-CoA + L-Homoserine <=> CoA + O-Acetyl-L-homoserine (R01776, EC 2.3.1.31). Catalysed by homoserine O-acetyltransferase/O-succinyltransferase: metX.
  O-Acetyl-L-homoserine => L-Homocysteine. O-Acetyl-L-homoserine + Hydrogen sulfide <=> L-Homocysteine + Acetate (R01287, EC 2.5.1.49). Catalysed by O-acetylhomoserine (thiol)-lyase: mdeA.
  O-Acetyl-L-homoserine => L-Homocysteine. O-Acetyl-L-homoserine + Thiosulfate + Thioredoxin + H+ <=> L-Homocysteine + Sulfite + Thioredoxin disulfide + Acetate (R02026). Catalysed by O-acetylhomoserine (thiol)-lyase: mdeA.
  2-Oxobutanoate <=> (S)-2-Aminobutanoate. (S)-2-Aminobutanoate + 2-Oxoglutarate <=> 2-Oxobutanoate + L-Glutamate (R10991, EC 2.6.1.42). Catalysed by branched-chain amino acid aminotransferase: dat (Enr17x_31090), ilvE_2 (Enr17x_41760), ilvE_1 (Enr17x_02560).
  L-Cysteine <=> Pyruvate. L-Cysteine + H2O <=> Hydrogen sulfide + Pyruvate + Ammonia (R00782, EC 4.4.1.13). Catalysed by cysteine-S-conjugate beta-lyase: metB.
  3-Sulfino-L-alanine => 3-Sulfinylpyruvate. 3-Sulfino-L-alanine + 2-Oxoglutarate <=> 3-Sulfinylpyruvate + L-Glutamate (R02619, EC 2.6.1.1). Catalysed by aspartate aminotransferase: Enr17x_47240.
  Mercaptopyruvate => 3-Mercaptolactate. 3-Mercaptolactate + NAD+ <=> Mercaptopyruvate + NADH + H+ (R03104, EC 1.1.1.27). Catalysed by L-lactate dehydrogenase: ldh (Enr17x_50950).
  L-Cysteine <=> Mercaptopyruvate. L-Cysteine + 2-Oxoglutarate <=> Mercaptopyruvate + Glutamate (R00896, EC 2.6.1.1). Catalysed by aspartate aminotransferase: Enr17x_47240.
  L-Cysteate <=> 3-Sulfopyruvate. L-Cysteate + 2-Oxoglutarate <=> 3-Sulfopyruvate + L-Glutamate (R02433, EC 2.6.1.1). Catalysed by aspartate aminotransferase: Enr17x_47240.
  L-Cystine => Thiocysteine. L-Cystine + H2O <=> Pyruvate + Ammonia + Thiocysteine (R02408, EC 4.4.1.13). Catalysed by cysteine-S-conjugate beta-lyase: metB.
  O-Phospho-L-serine <=> 3-Phosphonooxypyruvate. O-Phospho-L-serine + 2-Oxoglutarate <=> 3-Phosphonooxypyruvate + L-Glutamate (R04173, EC 2.6.1.52). Catalysed by phosphoserine aminotransferase: serC (Enr17x_35280).
  3-Phosphonooxypyruvate <=> 3-Phospho-D-glycerate. 3-Phospho-D-glycerate + NAD+ <=> 3-Phosphonooxypyruvate + NADH + H+ (R01513, EC 1.1.1.95). Catalysed by D-3-phosphoglycerate dehydrogenase / 2-oxoglutarate reductase: serA_2 (Enr17x_20100), ghrB_2 (Enr17x_44280), serA_1 (Enr17x_05690).
  O-Phospho-L-serine => L-Cysteine. O-Phospho-L-serine + Hydrogen sulfide <=> L-Cysteine + Orthophosphate (R07274, EC 2.5.1.47). Catalysed by cysteine synthase: cysK.
  (2R)-3-Sulfolactate <=> 3-Sulfopyruvate. (2R)-3-Sulfolactate + NAD+ <=> 3-Sulfopyruvate + NADH + H+ (R07136, EC 1.1.1.37). Catalysed by malate dehydrogenase: mdh (Enr17x_36640).

[Modules complete in this genome]
  Cysteine biosynthesis, serine => cysteine (M00021)
